Pentose phosphate pathway in Nocardia tenerifensis

Class: Carbohydrate degradation. Proteins placed by automatic annotation (unreviewed entries).

Sub-pathway: D-glyceraldehyde 3-phosphate and beta-D-fructose 6-phosphate from D-ribose 5-phosphate and D-xylulose 5-phosphate (non-oxidative stage)
Step 2 of 3: transaldolase (EC 2.2.1.2). Genes: tal (DFR70_12836, A0A318JNL5)
  D-sedoheptulose 7-phosphate + D-glyceraldehyde 3-phosphate = D-erythrose 4-phosphate + beta-D-fructose 6-phosphate [RHEA:17053]

Sub-pathway: D-ribulose 5-phosphate from D-glucose 6-phosphate (oxidative stage)
Step 1 of 3: glucose-6-phosphate dehydrogenase (NADP(+)) (EC 1.1.1.49); glucose-6-phosphate dehydrogenase [NAD(P)(+)] (EC 1.1.1.363). Genes: zwf (DFR70_12837, A0A318JNK2)
  D-glucose 6-phosphate + NADP(+) = 6-phospho-D-glucono-1,5-lactone + NADPH + H(+) [RHEA:15841]
Step 2 of 3: 6-phosphogluconolactonase (EC 3.1.1.31). Genes: pgl (DFR70_12839, A0A318JS03)
  6-phospho-D-glucono-1,5-lactone + H2O = 6-phospho-D-gluconate + H(+) [RHEA:12556]
Step 3 of 3: phosphogluconate dehydrogenase (NADP(+)-dependent, decarboxylating) (EC 1.1.1.44). Genes: DFR70_1021018 (A0A318KE16)
  6-phospho-D-gluconate + NADP(+) = D-ribulose 5-phosphate + CO2 + NADPH [RHEA:10116]
